AGORA2 Staphylococcus lugdunensis ACS 027 V Sch2: ROS detoxification
Organism: Staphylococcus lugdunensis ACS 027 V Sch2
3 reactions and 9 genes.

- 2 H+ + 2 superoxide => Hydrogen peroxide + O2 in the cytosol. Superoxide Dismutase (EC 1.15.1.1), encoded by HMPREF9308_RS01980. KEGG R00275; MetaNetX MNXR104498.
- Hydrogen peroxide + Reduced thioredoxin => 2 H2O + Oxidized thioredoxin in the cytosol. hydrogen peroxide reductase (thioredoxin) (EC 1.11.1.7), encoded by HMPREF9308_RS10555 or WP_002461397.1 or HMPREF9308_RS10575 or HMPREF9308_RS00220 or HMPREF9308_RS03820 or HMPREF9308_RS05695. MetaNetX MNXR84323.
- 2 Hydrogen peroxide => 2 H2O + O2 in the cytosol. Hydrogen-Peroxide:Hydrogen-Peroxide Oxidoreductase Ec:1.11.1.6, encoded by (HMPREF9308_RS02990 or AL499_RS02195) or (AL499_RS02195 or HMPREF9308_RS02990). MetaNetX MNXR1045.

Genes: HMPREF9308_RS01980, HMPREF9308_RS10555, WP_002461397.1, HMPREF9308_RS10575, HMPREF9308_RS00220, HMPREF9308_RS03820, HMPREF9308_RS05695, HMPREF9308_RS02990, AL499_RS02195